L-arginine degradation via ADI pathway in Streptomyces qaidamensis

Class: Amino-acid degradation. Proteins placed by automatic annotation (unreviewed entries).

Sub-pathway: carbamoyl phosphate from L-arginine
Step 1 of 2: arginine deiminase (EC 3.5.3.6). Genes: arcA (A4E84_30540, A0A143C8B8)
  L-arginine + H2O = L-citrulline + NH4(+) [RHEA:19597]
